superpathway of phylloquinol biosynthesis

Organism: Brassica oleracea var. capitata
Source: Boleracea_capitataCyc enzyme list, placed on PMN pathways by enzyme name (computationally predicted pathway/genome database)

Reactions in order:
[geranylgeranyl diphosphate biosynthesis]
1. (2E,6E)-farnesyl diphosphate + 3-methylbut-3-en-1-yl diphosphate => geranylgeranyl diphosphate + diphosphate (EC 2.5.1.29; FARNESYLTRANSTRANSFERASE-RXN)
   enzyme: geranylgeranyl diphosphate synthase, encoded by Bol045796, Bol025714, Bol038277, Bol005099, Bol027478, Bol028967
[phytyl diphosphate biosynthesis]
2. geranylgeranyl diphosphate + NADPH + H+ => dihydrogeranylgeranyl diphosphate + NADP+ (EC 1.3.1; RXN-7658)
   enzyme: geranylgeranyl diphosphate reductase, encoded by Bol039373, Bol026165
3. dihydrogeranylgeranyl diphosphate + NADPH + H+ => tetrahydrogeranylgeranyl diphosphate + NADP+ (EC 1.3.1; RXN-7659)
   enzyme: dihydrogeranylgeranyl diphosphate reductase, encoded by Bol039373, Bol026165
4. tetrahydrogeranylgeranyl diphosphate + NADPH + H+ => phytyl diphosphate + NADP+ (EC 1.3.1; RXN-7660)
   enzyme: tetrahydrogeranylgeranyl diphosphate reductase, encoded by Bol039373, Bol026165
[2-carboxy-1,4-naphthoquinol biosynthesis]
5. chorismate => isochorismate (EC 5.4.4.2; ISOCHORSYN-RXN)
   enzyme: isochorismate synthase, encoded by Bol013182, Bol044847, Bol030730, Bol039358, Bol039936, Bol026155
6. H+ + isochorismate + 2-oxoglutarate => (1R,2S,5S,6S)-2-succinyl-5-enolpyruvyl-6-hydroxycyclohex-3-ene-1-carboxylate + CO2 (EC 2.2.1.9; 2.5.1.64-RXN)
   enzyme: 2-succinyl-5-enolpyruvyl-6-hydroxy-3-cyclohexene-1-carboxylate synthase, encoded by Bol028630
7. (1R,2S,5S,6S)-2-succinyl-5-enolpyruvyl-6-hydroxycyclohex-3-ene-1-carboxylate => (1R,6R)-6-hydroxy-2-succinylcyclohexa-2,4-diene-1-carboxylate + pyruvate (EC 4.2.99.20; RXN-9310)
   enzyme: (1R,6R)-2-succinyl-6-hydroxy-2,4-cyclohexadiene-1-carboxylate synthase, encoded by Bol028630
8. (1R,6R)-6-hydroxy-2-succinylcyclohexa-2,4-diene-1-carboxylate => 2-succinylbenzoate + H2O (EC 4.2.1.113; O-SUCCINYLBENZOATE-COA-SYN-RXN)
   enzyme: o-succinylbenzoate synthase, encoded by Bol028630
9. 2-succinylbenzoate + coenzyme A + ATP => 4-(2'-carboxyphenyl)-4-oxobutyryl-CoA + AMP + diphosphate (EC 6.2.1.26; O-SUCCINYLBENZOATE-COA-LIG-RXN)
   no enzyme is linked to this step in the database
10. H+ + 4-(2'-carboxyphenyl)-4-oxobutyryl-CoA => 1,4-dihydroxy-2-naphthoyl-CoA + H2O (EC 4.1.3.36; NAPHTHOATE-SYN-RXN)
   enzyme: 1,4-dihydroxy-2-naphthoyl-CoA synthase, encoded by Bol014375
11. 1,4-dihydroxy-2-naphthoyl-CoA + H2O => H+ + 1,4-dihydroxy-2-naphthoate + coenzyme A (EC 3.1.2.28; RXN-9311)
   enzyme: 1,4-dihydroxy-2-naphthoyl-CoA hydrolase, encoded by Bol021875, Bol031152, Bol028630, Bol043184, Bol045145
[phylloquinol biosynthesis]
12. 1,4-dihydroxy-2-naphthoate + an oxidized electron carrier => 2-carboxy-1,4-naphthoquinone + a reduced two electron carrier (RXN-17066)
   no enzyme is linked to this step in the database
13. 2-carboxy-1,4-naphthoquinone + phytyl diphosphate + H+ => demethylphylloquinone + diphosphate + CO2 (EC 2.5.1.130; RXN-7568)
   enzyme: 1,4-dihydroxy-2-naphthoate phytyltransferase, encoded by Bol036614
14. demethylphylloquinone + NADPH + H+ => demethylphylloquinol + NADP+ (EC 1.6.5.12; RXN-17007)
   enzyme: demethylphylloquinone dehydrogenase, encoded by Bol025817, Bol043767, Bol036057
15. S-adenosyl-L-methionine + demethylphylloquinol => phylloquinol + S-adenosyl-L-homocysteine + H+ (EC 2.1.1.329; RXN-7569)
   no enzyme is linked to this step in the database

Genes (24): Bol045796, Bol025714, Bol038277, Bol005099, Bol027478, Bol028967, Bol039373, Bol026165, Bol013182, Bol044847, Bol030730, Bol039358, Bol039936, Bol026155, Bol028630, Bol014375, Bol021875, Bol031152, Bol043184, Bol045145, Bol036614, Bol025817, Bol043767, Bol036057

Identifier: PWY-5863
Synonyms: superpathway of phylloquinone biosynthesis
Pathway class: Phylloquinol Biosynthesis
Sub-pathways: geranylgeranyl diphosphate biosynthesis; phytyl diphosphate biosynthesis; 2-carboxy-1,4-naphthoquinol biosynthesis; phylloquinol biosynthesis
Linked pathways: (2E,6E)-farnesyl diphosphate -> trans, trans-farnesyl diphosphate biosynthesis; chorismate -> chorismate biosynthesis I

Summary (from the reference record of this pathway):
General Background: Phylloquinone (vitamin K1, 2-methyl-3-phytyl-1,4-naphthoquinone) acts as the electron transfer cofactor A1 of photosystem I (PS I) in higher plants and cyanobacteria. In non-photosynthetic microbes the very similar compound a menaquinone plays an essential role in several anaerobic electron transport systems [PMID 8626063]. The chemical structure of menaquinone (vitamin K2) exhibits a partly unsaturated side chain consisting most often 7 prenyl units, whereas phylloquinone consists of a mostly saturated phytyl side chain of 4 units [PMID 15686525]. The biosynthesis of phylloquinone was studied in detail in the cyanobacterium Synechocystis sp. PCC 6803 and the genes encoding enzymes of this pathway were identified by comparison with genes encoding enzymes of the menaquinone biosynthetic pathway in Escherichia coli (see menaquinol-8 biosynthesis) [PMID 8626063]. With the isolation and functional confirmation of the homolog genes in Synechocystis encoding for MONOMER-13822, MONOMER-13896 [PMID 10722690], demethylphylloquinol methyltransferase [PMID 11772039], MONOMER-13897 and O-succinylbenzoate synthase, most of the enzymatic steps of the phylloquinone bisoynthesis have been determined and proven to be highly identical with those in the menaquinone biosynthesis. The biosynthesis of certain components of the multienzyme complex PS I (such as phylloquinone) in cyanobacteria and plants have been found to follow analogous routes, including corresponding enzymatic activities, reflecting the phylogenetic origin of PS I in photosynthetic microbes. About this Pathway: The enzymatic steps involved in the biosynthesis of phylloquinone in cyanobacteria and plants are almost identical to the biosynthetic route leading to the microbial complement menaquinone. The discernible step between phylloquinone and menaquinone biosynthesis is the prenylation of 1,4-dihydroxy-2-naphthoate (DHNA). The DHNA phytyltransferase catalyzes the attachment of a C-20 phytyl side chain leading to demethylphylloquinone [PMID 15686525], whereas microbial DHNA prenyltransferases attache a multiprenyl side chain, forming demethylmenaquinones. The length of the side chain varies among different species. It has been found that phylloquinone is not absolutely required for efficient electron transfer in PS I [PMID 10722690]. At least in Synechocystis sp. PCC 6803, benzoquinones such as plastoquinone-9, which usually act as secondary electron acceptors in PS II [PMID 11470786, 15681848], can efficiently replace phylloquinone in the A1-site of PS I as a one-electron cofactor. However, as shown in both Arabidopsis and Synechocystis sp. PCC 6803 mutants, the deficiency of phylloquinone causes distortions in the thylakoid structure of chloroplasts, decreases the content of PS I, and affects the functionality of PS II [PMID 15686525].
